Organism: Spirodela polyrhiza
Source: MapMan bin assignment (PLAZA 5.0)

Genes assigned to this bin (1):
- Spipo10G0019500

MapMan bin: Coenzyme metabolism > tetrapyrrol biosynthesis > 5-aminolevulinic acid formation > glutamyl-tRNA synthetase (GluRS)
Identifier: 7.12.1.1
Parent bin: Coenzyme metabolism > tetrapyrrol biosynthesis > 5-aminolevulinic acid formation
